# Cell cycle organisation > mitosis and meiosis > meiotic recombination > DNA strand exchange > HOP2-MND1 presynaptic filament stabilization complex > component HOP2

Organism: Elaeis guineensis
Source: MapMan bin assignment (PLAZA 5.0)

Genes assigned to this bin (1):
- p5.00_sc00058_p0097

Identifier: 13.3.5.4.5.2
Parent bin: Cell cycle organisation > mitosis and meiosis > meiotic recombination > DNA strand exchange > HOP2-MND1 presynaptic filament stabilization complex
